Chorismate biosynthesis in Gemmatimonas groenlandica

Class: Metabolic intermediate biosynthesis. Proteins placed by automatic annotation (unreviewed entries).

Sub-pathway: chorismate from D-erythrose 4-phosphate and phosphoenolpyruvate
Step 2 of 7: 3-dehydroquinate synthase (EC 4.2.3.4). Genes: aroB (HKW67_11985, A0A6M4IN97)
  7-phospho-2-dehydro-3-deoxy-D-arabino-heptonate = 3-dehydroquinate + phosphate [RHEA:21968]
Step 3 of 7: 3-dehydroquinate dehydratase (EC 4.2.1.10). Genes: aroQ (HKW67_04700, A0A6M4IX17)
  3-dehydroquinate = 3-dehydroshikimate + H2O [RHEA:21096]
Step 4 of 7: shikimate dehydrogenase (NADP(+)) (EC 1.1.1.25). Genes: aroE (HKW67_05645, A0A6M4IK64)
  shikimate + NADP(+) = 3-dehydroshikimate + NADPH + H(+) [RHEA:17737]
Step 5 of 7: shikimate kinase (EC 2.7.1.71). Genes: aroK (HKW67_01875, A0A6M4IKG6)
  shikimate + ATP = 3-phosphoshikimate + ADP + H(+) [RHEA:13121]
Step 6 of 7: 3-phosphoshikimate 1-carboxyvinyltransferase (EC 2.5.1.19). Genes: aroA (HKW67_05095, A0A6M4IIK7)
  3-phosphoshikimate + phosphoenolpyruvate = 5-O-(1-carboxyvinyl)-3-phosphoshikimate + phosphate [RHEA:21256]
Step 7 of 7: chorismate synthase (EC 4.2.3.5). Genes: aroC (HKW67_01870, A0A6M4ILF3)
  5-O-(1-carboxyvinyl)-3-phosphoshikimate = chorismate + phosphate [RHEA:21020]
